Lipoprotein biosynthesis (diacylglyceryl transfer) in Dendrosporobacter quercicolus

Class: Protein modification. Proteins placed by automatic annotation (unreviewed entries).

Member: phosphatidylglycerol--prolipoprotein diacylglyceryl transferase (EC 2.5.1.145). Genes: lgt (SAMN04488502_101815, A0A1G9MVL6)
  L-cysteinyl-[prolipoprotein] + a 1,2-diacyl-sn-glycero-3-phospho-(1'-sn-glycerol) = an S-1,2-diacyl-sn-glyceryl-L-cysteinyl-[prolipoprotein] + sn-glycerol 1-phosphate + H(+) [RHEA:56712]
